A KEGG organism pathway
Organism: Pseudodesulfovibrio profundus (Prokaryotes > Bacteria > Thermodesulfobacteriota > Pseudodesulfovibrio)
Genes are placed on KEGG's reference pathway by orthology. The organism may not use every step.

[Reaction sequence 1]
1. beta-D-Glucose 6-phosphate => D-Glucono-1,5-lactone 6-phosphate. beta-D-Glucose 6-phosphate + NADP+ <=> D-Glucono-1,5-lactone 6-phosphate + NADPH + H+ (R02736, EC 1.1.1.363, 1.1.1.49). Catalysed by glucose-6-phosphate 1-dehydrogenase: zwf (DPRO_2374). Alternatively: beta-D-Glucose 6-phosphate + NAD+ <=> D-Glucono-1,5-lactone 6-phosphate + NADH + H+ (R10907, EC 1.1.1.363). Catalysed by glucose-6-phosphate 1-dehydrogenase: zwf.
2. D-Glucono-1,5-lactone 6-phosphate => 6-Phospho-D-gluconate. D-Glucono-1,5-lactone 6-phosphate + H2O <=> 6-Phospho-D-gluconate (R02035, EC 3.1.1.31). Catalysed by 6-phosphogluconolactonase: pgl (DPRO_2373).
3. 6-Phospho-D-gluconate => D-Ribulose 5-phosphate. 6-Phospho-D-gluconate + NADP+ <=> D-Ribulose 5-phosphate + CO2 + NADPH + H+ (R01528, EC 1.1.1.44). Catalysed by 6-phosphogluconate dehydrogenase: DPRO_2375. Alternatively: 6-Phospho-D-gluconate + NAD+ <=> D-Ribulose 5-phosphate + CO2 + NADH + H+ (R10221, EC 1.1.1.343). Catalysed by 6-phosphogluconate dehydrogenase: DPRO_2375.
4. D-Ribulose 5-phosphate <=> D-Xylulose 5-phosphate (R01529, EC 5.1.3.1). Catalysed by ribulose-phosphate 3-epimerase: rpe (DPRO_1581), rpe (DPRO_4008).
5. From the product of step 3: D-Ribulose 5-phosphate <=> D-Ribose 5-phosphate. D-Ribose 5-phosphate <=> D-Ribulose 5-phosphate (R01056, EC 5.3.1.6). Catalysed by ribose 5-phosphate isomerase B: ywlF (DPRO_2331).
6. D-Ribose 5-phosphate + D-Xylulose 5-phosphate <=> Sedoheptulose 7-phosphate + D-Glyceraldehyde 3-phosphate. Sedoheptulose 7-phosphate + D-Glyceraldehyde 3-phosphate <=> D-Ribose 5-phosphate + D-Xylulose 5-phosphate (R01641, EC 2.2.1.1). Catalysed by transketolase: tktA (DPRO_1586), tkt (DPRO_2330).
7. Sedoheptulose 7-phosphate + D-Glyceraldehyde 3-phosphate <=> D-Erythrose 4-phosphate + D-Fructose 6-phosphate (R08575, EC 2.2.1.2). Catalysed by transaldolase: tal (DPRO_2379).
8. D-Erythrose 4-phosphate + D-Xylulose 5-phosphate <=> D-Fructose 6-phosphate + D-Glyceraldehyde 3-phosphate. D-Fructose 6-phosphate + D-Glyceraldehyde 3-phosphate <=> D-Erythrose 4-phosphate + D-Xylulose 5-phosphate (R01067, EC 2.2.1.1). Catalysed by transketolase: tktA, tkt.
9. D-Fructose 6-phosphate <=> alpha-D-Glucose 6-phosphate. alpha-D-Glucose 6-phosphate <=> D-Fructose 6-phosphate (R13199, EC 5.3.1.9). Catalysed by glucose-6-phosphate isomerase: DPRO_2459.
10. alpha-D-Glucose 6-phosphate <=> beta-D-Glucose 6-phosphate (R02739, EC 5.3.1.9). Catalysed by glucose-6-phosphate isomerase: DPRO_2459.

[Reaction sequence 2 (genes listed for only part of it)]
1. D-Ribulose 5-phosphate + Formaldehyde <=> D-arabino-Hex-3-ulose 6-phosphate. Reaction R05338. No gene is listed for this step.
2. D-arabino-Hex-3-ulose 6-phosphate <=> D-Fructose 6-phosphate. Reaction R05339. No gene is listed for this step.
3. D-Fructose 6-phosphate => D-Fructose 1,6-bisphosphate. ATP + D-Fructose 6-phosphate <=> ADP + D-Fructose 1,6-bisphosphate (R00756, EC 2.7.1.11). Catalysed by 6-phosphofructokinase 1: pfkA (DPRO_1950), pfkA (DPRO_2410).
4. D-Fructose 1,6-bisphosphate <=> D-Glyceraldehyde 3-phosphate. D-Fructose 1,6-bisphosphate <=> Glycerone phosphate + D-Glyceraldehyde 3-phosphate (R01068, EC 4.1.2.13). Catalysed by fructose-bisphosphate aldolase, class II: fda (DPRO_1582), DPRO_3306; fructose-bisphosphate aldolase, class I: aroA (DPRO_2139); fructose-bisphosphate aldolase / 2-amino-3,7-dideoxy-D-threo-hept-6-ulosonate synthase: aroA (DPRO_0054), aroA (DPRO_2850).

[Further reactions]
D-Ribose 5-phosphate <=> 5-Phospho-alpha-D-ribose 1-diphosphate. ATP + D-Ribose 5-phosphate <=> AMP + 5-Phospho-alpha-D-ribose 1-diphosphate (R01049, EC 2.7.6.1). Catalysed by ribose-phosphate pyrophosphokinase: prsA (DPRO_3674).
D-Glyceraldehyde => D-Glycerate. D-Glyceraldehyde + H2O + Oxidized ferredoxin <=> D-Glycerate + H+ + Reduced ferredoxin (R08571, EC 1.2.7.5). Catalysed by aldehyde:ferredoxin oxidoreductase: DPRO_0172, DPRO_2045, DPRO_3765.
D-Fructose 1,6-bisphosphate => D-Fructose 6-phosphate. D-Fructose 1,6-bisphosphate + H2O <=> D-Fructose 6-phosphate + Orthophosphate (R00762, EC 3.1.3.11). Catalysed by fructose-1,6-bisphosphatase II: glpX (DPRO_1577), glpX (DPRO_2329); fructose-1,6-bisphosphatase I: fbp (DPRO_0923).
alpha-D-Glucose 6-phosphate <=> beta-D-Fructose 6-phosphate (R02740, EC 5.3.1.9). Catalysed by glucose-6-phosphate isomerase: DPRO_2459.
D-Glycerate => 2-Phospho-D-glycerate. D-Glycerate + ATP <=> 2-Phospho-D-glycerate + ADP (R08572, EC 2.7.1.165). Catalysed by glycerate 2-kinase: gck (DPRO_1824).
D-Ribose <=> D-Ribose 5-phosphate. ATP + D-Ribose <=> ADP + D-Ribose 5-phosphate (R01051, EC 2.7.1.15). Catalysed by ribokinase: rbsK (DPRO_3431).
alpha-D-Ribose 1-phosphate <=> D-Ribose 5-phosphate (R01057, EC 5.4.2.2). Catalysed by phosphoglucomutase: pgm (DPRO_2973); phosphomannomutase / phosphoglucomutase: algC (DPRO_2262).
2-Deoxy-D-ribose 5-phosphate <=> D-Glyceraldehyde 3-phosphate. 2-Deoxy-D-ribose 5-phosphate <=> D-Glyceraldehyde 3-phosphate + Acetaldehyde (R01066, EC 4.1.2.4). Catalysed by deoxyribose-phosphate aldolase: deoC (DPRO_1069).
Deoxyribose <=> 2-Deoxy-D-ribose 5-phosphate. 2-Deoxy-D-ribose 5-phosphate + ADP <=> Deoxyribose + ATP (R02750, EC 2.7.1.15). Catalysed by ribokinase: rbsK.
D-Ribose 1,5-bisphosphate => 5-Phospho-alpha-D-ribose 1-diphosphate. D-Ribose 1,5-bisphosphate + ATP <=> 5-Phospho-alpha-D-ribose 1-diphosphate + ADP (R06836, EC 2.7.4.23). Catalysed by ribose 1,5-bisphosphokinase: phnN (DPRO_3357).

[Compounds on the reference map, across all species]
Pyruvate; D-Glucose; D-Fructose 6-phosphate; D-Ribose 5-phosphate; D-Glyceraldehyde 3-phosphate; 5-Phospho-alpha-D-ribose 1-diphosphate; D-Ribose; 3-Phospho-D-glycerate; D-Glucono-1,5-lactone; D-Ribulose 5-phosphate; 2-Dehydro-3-deoxy-D-gluconate; beta-D-Glucose; D-Xylulose 5-phosphate; D-Gluconic acid; D-Glycerate; D-Erythrose 4-phosphate; 6-Phospho-D-gluconate; D-Fructose 1,6-bisphosphate; D-Glyceraldehyde; alpha-D-Ribose 1-phosphate; 2-Phospho-D-glycerate; alpha-D-Glucose 6-phosphate; 2-Deoxy-D-ribose 1-phosphate; 2-Deoxy-D-ribose 5-phosphate; D-Ribose 1,5-bisphosphate; beta-D-Glucose 6-phosphate; D-Ribulose 1,5-bisphosphate; 6-Phospho-2-dehydro-D-gluconate; D-Glucono-1,5-lactone 6-phosphate; Deoxyribose; Sedoheptulose; 2-Amino-2-deoxy-D-gluconate; 2-Dehydro-3-deoxy-6-phospho-D-gluconate; Sedoheptulose 7-phosphate; D-arabino-Hex-3-ulose 6-phosphate; 2-Keto-D-gluconic acid; D-Glucosaminate-6-phosphate

Name of this pathway: Pentose phosphate pathway - Pseudodesulfovibrio profundus
KEGG pathway pprf00030
Class: Metabolism > Carbohydrate metabolism

The pentose phosphate pathway is a process of glucose turnover that produces NADPH as reducing equivalents and pentoses as essential parts of nucleotides. There are two different phases in the pathway. One is irreversible oxidative phase in which glucose-6P is converted to ribulose-5P by oxidative decarboxylation, and NADPH is generated. The other is reversible non-oxidative phase in which phosphorylated sugars are interconverted to generate xylulose-5P, ribulose-5P, and ribose-5P. Phosphoribosyl pyrophosphate (PRPP) formed from ribose-5P is an activated compound used in the biosynthesis of histidine and purine/pyrimidine nucleotides. This pathway map also shows the Entner-Doudoroff pathway where 6-P-gluconate is dehydrated and then cleaved into pyruvate and glyceraldehyde-3P.

[Modules complete in this genome]
Pentose phosphate pathway (Pentose phosphate cycle) (M00004)
PRPP biosynthesis, ribose-5P => PRPP (M00005)
Pentose phosphate pathway, oxidative phase, glucose-6P => ribulose-5P (M00006)
Pentose phosphate pathway, non-oxidative phase, fructose-6P => ribose-5P (M00007)

[Related pathways]
Glycolysis / Gluconeogenesis; Pentose and glucuronate interconversions; Galactose metabolism; Purine metabolism; Pyrimidine metabolism; Histidine metabolism; Glyoxylate and dicarboxylate metabolism; Vitamin B6 metabolism
